Pathway: fatty acid metabolic pathway
Species: Rattus rattus
Database: Rat Genome Database Pathway Ontology annotations
Description: Those metabolic reactions involved in the synthesis, utilization and/or degradation of fatty acids - any long-chain monobasic organic acid.
Identifier: PW:0000058
Parent terms: is a lipid metabolic pathway
Child terms with annotated genes: fatty acid biosynthetic pathway (10); ketone bodies metabolic pathway (7); arachidonic acid metabolic pathway (27); linoleic acid metabolic pathway (4); fatty acid degradation pathway (41); alpha-linolenic acid metabolic pathway (4)
Evidence codes: ISO sequence orthology

Genes annotated directly (2):
- Hadhb (hydroxyacyl-CoA dehydrogenase trifunctional multienzyme complex subunit beta): ISO from SMPDB; ISO PMID:1730633
- Hadha (hydroxyacyl-CoA dehydrogenase trifunctional multienzyme complex subunit alpha): ISO from SMPDB; ISO PMID:1730633

Genes annotated directly: ISO from SMPDB (12):
- Acadl (acyl-CoA dehydrogenase long chain)
- Acadsb (acyl-CoA dehydrogenase short/branched chain)
- Acads (acyl-CoA dehydrogenase short chain)
- Acsl1 (acyl-CoA synthetase long chain family member 1)
- Cpt1a (carnitine palmitoyltransferase 1A)
- Acadvl (acyl-CoA dehydrogenase very long chain)
- Cpt2 (carnitine palmitoyltransferase 2)
- Acadm (acyl-CoA dehydrogenase medium chain)
- Acat1 (acetyl-CoA acetyltransferase 1)
- Acaa2 (acetyl-CoA acyltransferase 2)
- Echs1 (enoyl-CoA hydratase, short chain 1)
- Gcdh (glutaryl-CoA dehydrogenase)

Further genes annotated to more specific terms (71):
Hsd17b10, Crat, Acsl5, Etfb, Acss2, Acad9, Acly, Slc25a20, Hpgds, Alox5, Pla2g4a, Acsl3, Slc27a2, Ptgs1, Acsm3, Mknk1, Aacs, Phyh, Gpx1, Alox12, Hadh, Fads2, Etfdh, Ptges2, Etfa,
Ptgds, Pex14, Acss1, Alox5ap, Hacl1, Ppt1, Akr1a1, Ephx2, Mecr, Ltc4s, Pex11g, Ggt1, Acaca, Elovl5, Hmgcs2, Abcd2, Ptges3, Ptgs2, Hmgcl, LOC116896241, Acsm4, Tbxas1, Fasn, Fads1, Prxl2b,
Ptges, Acsl4, LOC116890905, Alox15b, Pex13, Elovl4, Acsl6, Alox12b, Crot, Ptgis, Bdh1, Acsm1, Hmgcs1, Cpt1b, Abcd1, Akr1b1, Acss3, Acsm2b, Lta4h, Oxct1, Anxa1
